Clusters of the STRING functional association network
Organism: Zunongwangia profunda SM-A87
Each line gives the genes, then the name.

ZPR_RS00180, ZPR_RS00185, ZPR_RS00835, ZPR_RS02840, ZPR_RS02845, ZPR_RS03070, ZPR_RS03075, ZPR_RS03085, ZPR_RS03090, ZPR_RS04045, ZPR_RS04050, dacA, ZPR_RS05795, ZPR_RS08790, ZPR_RS08795, rlmD, ZPR_RS10015, ZPR_RS10965, ZPR_RS10970, ZPR_RS10975, ZPR_RS10980, ZPR_RS10985, ZPR_RS12325, ZPR_RS12870, ZPR_RS13515, ZPR_RS13815, ZPR_RS15360, ZPR_RS16870, ZPR_RS17360, ZPR_RS17365, ZPR_RS18620, ZPR_RS18625, ZPR_RS18630, ZPR_RS21515, ZPR_RS21520, ZPR_RS21530, ZPR_RS21815 -> Mixed, incl. Protein transport, and Molecular transducer activity
ZPR_RS00180, ZPR_RS00185, ZPR_RS00835, ZPR_RS02840, ZPR_RS02845, ZPR_RS04045, ZPR_RS04050, dacA, ZPR_RS10015, ZPR_RS12325, ZPR_RS13515, ZPR_RS13815, ZPR_RS15360, ZPR_RS16870, ZPR_RS17360, ZPR_RS17365, ZPR_RS18620, ZPR_RS18625, ZPR_RS18630, ZPR_RS21515, ZPR_RS21520, ZPR_RS21530, ZPR_RS21815 -> Mixed, incl. Protein transport, and Molecular transducer activity
ZPR_RS00180, ZPR_RS00185, ZPR_RS00835, ZPR_RS04045, ZPR_RS04050, ZPR_RS10015, ZPR_RS13515, ZPR_RS13815, ZPR_RS16870, ZPR_RS17360, ZPR_RS17365, ZPR_RS18620, ZPR_RS18625, ZPR_RS18630, ZPR_RS21515, ZPR_RS21520, ZPR_RS21530, ZPR_RS21815 -> Mixed, incl. Protein transport, and Molecular transducer activity
ZPR_RS04045, ZPR_RS04050, ZPR_RS10015, ZPR_RS16870, ZPR_RS17360, ZPR_RS17365, ZPR_RS18620, ZPR_RS18625, ZPR_RS18630, ZPR_RS21515, ZPR_RS21520, ZPR_RS21530 -> Mixed, incl. Biopolymer transport protein ExbD/TolR, and Molecular transducer activity
ZPR_RS04045, ZPR_RS04050, ZPR_RS18620, ZPR_RS18625, ZPR_RS18630 -> Mixed, incl. Tetratricopeptide repeat, and MotA/TolQ/ExbB proton channel
ZPR_RS02840, ZPR_RS02845, dacA, ZPR_RS12325, ZPR_RS15360 -> Mixed, incl. Positive regulation of molecular function, and HDIG domain
ZPR_RS05795, ZPR_RS08790, ZPR_RS08795, rlmD, ZPR_RS10965, ZPR_RS10970, ZPR_RS10975, ZPR_RS10980, ZPR_RS10985, ZPR_RS12870 -> Mixed, incl. AAA domain, and TRAM domain
ZPR_RS05795, ZPR_RS08790, ZPR_RS08795, rlmD, ZPR_RS12870 -> Mixed, incl. TRAM domain, and Steroid metabolic process
ZPR_RS10965, ZPR_RS10970, ZPR_RS10975, ZPR_RS10980, ZPR_RS10985 -> Mixed, incl. AAA domain, and Glycoside hydrolase family 16
ZPR_RS06920, ZPR_RS06925, ZPR_RS06945, ZPR_RS06955, ZPR_RS06960, ZPR_RS06965 -> Mixed, incl. Rhomboid family, and Endonuclease/Exonuclease/phosphatase family
ZPR_RS01485, ZPR_RS01490, ZPR_RS01500, ZPR_0314, ZPR_RS01505, ZPR_RS01510, ZPR_RS01515, ZPR_RS01520, ZPR_RS01525, ZPR_RS01530, ZPR_RS01535, ZPR_RS01540 -> Mixed, incl. Von Willebrand factor, type A, and Tetratricopeptide repeat
ZPR_RS01510, ZPR_RS01515, ZPR_RS01520, ZPR_RS01525, ZPR_RS01530 -> Von Willebrand factor, type A, and Tetratricopeptide repeat
ctlX, ZPR_RS18190, ZPR_RS18520, ZPR_RS18525, ZPR_RS18535 -> Mixed, incl. Regulation of response to stimulus, and Glycosyl transferase family 2
ZPR_RS02275, ZPR_RS02295, ZPR_RS02370, ZPR_RS04525, ZPR_RS04625, ZPR_RS09340, ZPR_RS10130, ZPR_RS11215, ZPR_RS11675, ZPR_RS12225, ZPR_RS12445, ZPR_RS13625, ZPR_RS13655, ZPR_RS17120, ZPR_RS17315, ZPR_RS17900, ZPR_RS18440, ZPR_RS18445, ZPR_RS18450, ZPR_RS22700, ZPR_RS21030, ZPR_RS21460, ZPR_RS22240 -> Mixed, incl. CHU_C Type IX secretion signal domain, and Secretion system C-terminal sorting domain
ZPR_RS02275, ZPR_RS02295, ZPR_RS04525, ZPR_RS10130, ZPR_RS11215, ZPR_RS12225, ZPR_RS12445, ZPR_RS17120, ZPR_RS21030, ZPR_RS21460, ZPR_RS22240 -> Mostly uncharacterized, incl. SprB repeat, and Response to acidic pH
ZPR_RS02275, ZPR_RS02295, ZPR_RS12225, ZPR_RS21030, ZPR_RS21460 -> Mixed, incl. Response to acidic pH, and Secretion system C-terminal sorting domain
ZPR_RS02370, ZPR_RS18440, ZPR_RS18445, ZPR_RS18450, ZPR_RS22700 -> Mixed, incl. Regulation of proteolysis, and Ig-like domain CHU_C associated
nusA, rpoB, rpoC, rpsA, rpoA -> RNA polymerase, and Transcription antitermination
ZPR_RS00055, ZPR_RS00135, ZPR_RS02180, ZPR_RS04325, ZPR_RS11310, ZPR_RS11315, ZPR_RS12050, ZPR_RS12055, ZPR_RS12065, ZPR_RS14565, ZPR_RS14570, ZPR_RS14575, ZPR_RS14580, ZPR_RS20945 -> Mixed, incl. Von Willebrand factor A-like domain superfamily, and Double transmembrane domain
ZPR_RS00135, ZPR_RS02180, ZPR_RS04325, ZPR_RS11310, ZPR_RS11315, ZPR_RS20945 -> Mixed, incl. Von Willebrand factor A-like domain superfamily, and Band 7 domain
ZPR_RS00165, ZPR_RS00170, ZPR_RS03145, ZPR_RS03155, ZPR_RS10110, ZPR_RS22520, ZPR_RS10120, ZPR_RS10125, ZPR_RS16855, ZPR_RS16860, ZPR_RS16865 -> Mixed, incl. Tail specific protease, and Carbon-oxygen lyase activity, acting on polysaccharides
ZPR_RS00165, ZPR_RS00170, ZPR_RS16855, ZPR_RS16860, ZPR_RS16865 -> Mixed, incl. Peptidase S41, N-terminal, and Carbon-oxygen lyase activity, acting on polysaccharides
ZPR_RS01280, ZPR_RS01285, ZPR_RS01290, ZPR_RS01295, ZPR_RS01305, ZPR_RS07900, ZPR_RS11730 -> Mixed, incl. UvrD-like helicase C-terminal domain, and TSP type-3 repeat
ZPR_RS00350, ZPR_RS00355, ZPR_RS00360, ZPR_RS00365, ZPR_RS00370 -> Mixed, incl. Outer membrane protein beta-barrel domain, and Lipoprotein localization to membrane
ZPR_RS08810, ZPR_RS08815, ZPR_RS08825, ZPR_RS08830, ZPR_RS09620, ZPR_RS09625, ZPR_RS09645, ZPR_RS09650 -> Mixed, incl. Regulation of DNA recombination, and Protein of unknown function DUF4199
ZPR_RS08930, ZPR_RS08935, ZPR_RS08940, ZPR_RS08945, ZPR_RS08960, ZPR_1888 -> Mixed, incl. Putative auto-transporter adhesin, head GIN domain, and Sigma-70, region 4
ZPR_RS14840, ZPR_3130, ZPR_RS14850, crcB, ZPR_RS14860, ZPR_RS14865, ZPR_RS19285 -> Mixed, incl. Nitrogen regulatory protein PII, and GyrI-like small molecule binding domain
ZPR_RS00535, ZPR_RS00870, ZPR_RS01615, ZPR_RS03005, ZPR_RS03010, ZPR_RS05100, ZPR_RS05105, ZPR_RS05110, ZPR_RS05115, ZPR_RS05120, ZPR_RS05125, ZPR_RS05755, ZPR_RS08245, ZPR_RS08900, ZPR_RS09710, ZPR_RS14730, ZPR_RS17505, ZPR_RS17800, ZPR_RS18160, ZPR_RS19870, ZPR_RS21225, ZPR_RS21480, ZPR_RS21595, ZPR_RS21610, ZPR_RS21780, ZPR_RS21785 -> Mostly uncharacterized, incl. Lipid A biosynthesis, N-terminal, and Alkyl hydroperoxide reductase subunit C/ Thiol specific antioxidant
ZPR_RS00535, ZPR_RS03005, ZPR_RS03010, ZPR_RS05755, ZPR_RS08900, ZPR_RS09710, ZPR_RS17505, ZPR_RS17800, ZPR_RS18160, ZPR_RS21225, ZPR_RS21480, ZPR_RS21595, ZPR_RS21610 -> Mostly uncharacterized, incl. Peptidase S24-like, and GDSL-like Lipase/Acylhydrolase
ZPR_RS00535, ZPR_RS03005, ZPR_RS03010, ZPR_RS09710, ZPR_RS21610 -> Mixed, incl. GDSL-like Lipase/Acylhydrolase, and Outer membrane protein transport protein (OMPP1/FadL/TodX)
ZPR_RS05755, ZPR_RS08900, ZPR_RS17505, ZPR_RS17800, ZPR_RS18160, ZPR_RS21225 -> Mixed, incl. Peptidase S24-like, and Protein of unknown function DUF4199
ZPR_RS00870, ZPR_RS01615, ZPR_RS05115, ZPR_RS05120, ZPR_RS05125, ZPR_RS19870 -> Mixed, incl. Lipid A biosynthesis, N-terminal, and Thioesterase-like superfamily
ZPR_RS08680, ZPR_RS09525, ZPR_RS09855, ZPR_3905, ZPR_RS18490, ZPR_RS18495, ZPR_RS18500 -> Mixed, incl. Peptidase M3A/M3B, and Helicase/UvrB, N-terminal
ZPR_RS00195, ZPR_RS00200, ZPR_RS00205, ZPR_RS00650, ZPR_RS00865, ZPR_RS01460, ZPR_RS01995, ZPR_RS02330, ZPR_RS02365, ZPR_RS02500, ZPR_RS02940, ZPR_RS03840, ZPR_RS03910, ZPR_RS04100, ZPR_RS04115, ZPR_RS04120, ZPR_RS04675, meaB, ZPR_RS05180, xerC, hpf, ZPR_RS05615, ZPR_RS06970, lepB, ZPR_RS06985, ZPR_RS06990, ZPR_RS06995, ZPR_RS07000, scpA, ZPR_RS07010, ZPR_RS07025, ZPR_RS07030, ZPR_RS10145, ZPR_RS11160, porX, ZPR_RS12005, ZPR_RS14530, ZPR_RS14535, ZPR_RS14670, icmF, ZPR_RS15110, ZPR_RS17690, ZPR_RS17745, ZPR_RS17750, ZPR_RS17755, ZPR_RS17765, ZPR_RS21060, mce -> Mostly uncharacterized, incl. Methylmalonyl-CoA mutase, and Acid-thiol ligase activity
ZPR_RS00195, ZPR_RS00200, ZPR_RS00205, ZPR_RS00650, ZPR_RS00865, ZPR_RS01460, ZPR_RS01995, ZPR_RS02330, ZPR_RS02365, ZPR_RS02500, ZPR_RS03840, ZPR_RS03910, ZPR_RS04100, ZPR_RS04675, ZPR_RS05180, xerC, hpf, ZPR_RS05615, ZPR_RS10145, ZPR_RS11160, porX, ZPR_RS12005, ZPR_RS14530, ZPR_RS14535, ZPR_RS14670, ZPR_RS15110, ZPR_RS17690, ZPR_RS17745, ZPR_RS17750, ZPR_RS17755, ZPR_RS17765, ZPR_RS21060 -> Mostly uncharacterized, incl. Acid-thiol ligase activity, and Metallo-dependent phosphatase-like
ZPR_RS00650, ZPR_RS00865, ZPR_RS01460, ZPR_RS01995, ZPR_RS02330, ZPR_RS02500, ZPR_RS03840, ZPR_RS04100, ZPR_RS04675, ZPR_RS05180, xerC, hpf, ZPR_RS05615, ZPR_RS11160, porX, ZPR_RS12005, ZPR_RS14530, ZPR_RS14535, ZPR_RS14670, ZPR_RS15110, ZPR_RS17690, ZPR_RS21060 -> Mostly uncharacterized, incl. Metallo-dependent phosphatase-like, and DNA integration
ZPR_RS01995, ZPR_RS02330, ZPR_RS02500, ZPR_RS03840, ZPR_RS04100, ZPR_RS04675, ZPR_RS05180, xerC, hpf, ZPR_RS11160, ZPR_RS12005, ZPR_RS14530, ZPR_RS14535, ZPR_RS14670, ZPR_RS17690 -> Mostly uncharacterized, incl. DNA integration, and Uroporphyrinogen-III synthase
ZPR_RS01995, ZPR_RS02330, ZPR_RS02500, ZPR_RS03840, ZPR_RS04100, ZPR_RS05180, ZPR_RS11160, ZPR_RS12005, ZPR_RS14670, ZPR_RS17690 -> Mixed, incl. Uroporphyrinogen-III synthase, and Protein of unknown function DUF1573
ZPR_RS02330, ZPR_RS03840, ZPR_RS04100, ZPR_RS12005, ZPR_RS14670 -> Mixed, incl. Uroporphyrinogen-III synthase, and GH3 family
ZPR_RS00650, ZPR_RS01460, ZPR_RS05615, porX, ZPR_RS21060 -> Mixed, incl. Extrinsic component of plasma membrane, and Outer membrane protein beta-barrel domain 3
